methylglyoxal degradation IX

Organism: Ananas comosus
Source: PineappleCyc enzyme list, placed on PMN pathways by enzyme name (computationally predicted pathway/genome database)

Reactions in order:
1. (R)-lactate + H+ => methylglyoxal + H2O (EC 4.2.1.130; GLYOXIII-RXN)
   enzyme: glyoxalase, encoded by Aco001327, Aco004362

Genes (2): Aco001327, Aco004362

Identifier: PWY-8458
Pathway class: Methylglyoxal Detoxification
Linked pathways: methylglyoxal -> L-threonine degradation III (to methylglyoxal)
Evidence in the reference record: experimental
